Phosphatidylglycerol biosynthesis in Amanita thiersii Skay4041

Class: Phospholipid metabolism. Proteins placed by automatic annotation (unreviewed entries).

Sub-pathway: phosphatidylglycerol from CDP-diacylglycerol
Step 1 of 2: CDP-diacylglycerol--glycerol-3-phosphate 1-phosphatidyltransferase (EC 2.7.8.5). Genes: AMATHDRAFT_196706 (A0A2A9NBJ1)
  a CDP-1,2-diacyl-sn-glycerol + sn-glycerol 3-phosphate = a 1,2-diacyl-sn-glycero-3-phospho-(1'-sn-glycero-3'-phosphate) + CMP + H(+) [RHEA:12593]
